Folate Metabolism in Thermoanaerobacterium xylanolyticum LX 11
Subsystem of EMBL GEMs Thermoanaerobacterium xylanolyticum LX 11, a genome-scale metabolic model of Thermoanaerobacterium xylanolyticum LX 11. It holds 11 reactions and 13 genes.
The model file names no subsystems; reactions are grouped by the subsystem or pathway that their identifiers have in BiGG, VMH, KEGG or MetaCyc, so a group may be only a fragment of its pathway.

1. Glycolaldehyde dehydrogenase (GCALDD), EC 1.2.1.21
   Glycolaldehyde + H2O + NAD+ => Glycolate + 2 H+ + NADH  (cytosol)

2. 2-amino-4-hydroxy-6-hydroxymethyldihydropteridine diphosphokinase (HPPK)
   ATP + 2 Amino 4 hydroxy 6 hydroxymethyl 7 8 dihydropteridine => AMP + H+ + 2 Amino 4 hydroxy 6 hydroxymethyl 7 8 dihydropteridine diphosphate  (cytosol)
   Genes: WP_013787097.1

3. Dihydropteroate synthase (FOLD3), EC 2.5.1.15
   4-Aminobenzoate + 2 Amino 4 hydroxy 6 hydroxymethyl 7 8 dihydropteridine diphosphate => Dihydropteroate + Diphosphate  (cytosol)
   Genes: WP_013787096.1

4. Formate-tetrahydrofolate ligase (FTHFLi), EC 6.3.4.3
   ATP + Formate + 5,6,7,8-Tetrahydrofolate => 10-Formyltetrahydrofolate + ADP + Phosphate  (cytosol)
   Genes: WP_013787960.1 or WP_041592049.1

5. Methenyltetrahydrofolate cyclohydrolase (MTHFC), EC 3.5.4.9
   H2O + 5,10-Methenyltetrahydrofolate <=> 10-Formyltetrahydrofolate + H+  (cytosol)
   Genes: WP_013787960.1 or WP_013788689.1 or WP_041592049.1

6. 5-Formyltetrahydrofolate (GLUFT), EC 2.1.2.5
   5-Formyltetrahydrofolate + L-Glutamate + H+ => 5,6,7,8-Tetrahydrofolate + N-Formyl-L-glutamate  (cytosol)
   Genes: WP_013788690.1

7. Glycine Cleavage System (GLYCL), EC 2.1.2.10
   Glycine + NAD+ + 5,6,7,8-Tetrahydrofolate => CO2 + 5,10-Methylenetetrahydrofolate + NADH + Ammonium  (cytosol)
   Genes: WP_013787698.1 and WP_013787701.1 and WP_013787702.1 and WP_013787703.1 and WP_041592076.1

8. Methylenetetrahydrofolate dehydrogenase (NADP) (MTHFD), EC 1.5.1.5
   5,10-Methylenetetrahydrofolate + NADP+ <=> 5,10-Methenyltetrahydrofolate + NADPH  (cytosol)
   Genes: WP_013787960.1

9. Tetrahydrofolate aminomethyltransferase (THFAT), EC 2.1.2.10
   H2O + 5,10-Methenyltetrahydrofolate => 5-Formyltetrahydrofolate + H+  (cytosol)
   Genes: WP_013787258.1

10. Methylenetetrahydrofolate dehydrogenase  NAD (MTHFD2i), EC 1.5.1.15
   5,10-Methylenetetrahydrofolate + NAD+ => 5,10-Methenyltetrahydrofolate + NADH  (cytosol)
   Genes: WP_013787960.1

11. 5 10 methylenetetrahydrofolatereductase  NADPH (MTHFR3), EC 1.5.1.20
   2 H+ + 5,10-Methylenetetrahydrofolate + NADPH => 5-Methyltetrahydrofolate + NADP+  (cytosol)
   Genes: WP_013788596.1